Organism: Exidia glandulosa HHB12029. Proteins placed by automatic annotation (unreviewed entries).

Sub-pathway: L-histidine from 5-phospho-alpha-D-ribose 1-diphosphate
Step 1 of 9: ATP phosphoribosyltransferase (EC 2.4.2.17). Genes: EXIGLDRAFT_725525 (A0A165E040), EXIGLDRAFT_414835 (A0A165PR22)
  1-(5-phospho-beta-D-ribosyl)-ATP + diphosphate = 5-phospho-alpha-D-ribose 1-diphosphate + ATP [RHEA:18473]
Step 3 of 9: phosphoribosyl-AMP cyclohydrolase (EC 3.5.4.19). Genes: EXIGLDRAFT_705457 (A0A165KK29)
  1-(5-phospho-beta-D-ribosyl)-5'-AMP + H2O = 1-(5-phospho-beta-D-ribosyl)-5-[(5-phospho-beta-D-ribosylamino)methylideneamino]imidazole-4-carboxamide [RHEA:20049]
Step 3 of 9: phosphoribosyl-AMP cyclohydrolase (EC 3.5.4.19); phosphoribosyl-ATP diphosphatase (EC 3.6.1.31); histidinol dehydrogenase (EC 1.1.1.23). Genes: EXIGLDRAFT_600098 (A0A165QYS2)
  1-(5-phospho-beta-D-ribosyl)-5'-AMP + H2O = 1-(5-phospho-beta-D-ribosyl)-5-[(5-phospho-beta-D-ribosylamino)methylideneamino]imidazole-4-carboxamide [RHEA:20049]
  1-(5-phospho-beta-D-ribosyl)-ATP + H2O = 1-(5-phospho-beta-D-ribosyl)-5'-AMP + diphosphate + H(+) [RHEA:22828]
  L-histidinol + 2 NAD(+) + H2O = L-histidine + 2 NADH + 3 H(+) [RHEA:20641]
Step 4 of 9: 1-(5-phosphoribosyl)-5-[(5-phosphoribosylamino)methylideneamino]imidazole-4-carboxamide isomerase (EC 5.3.1.16). Genes: EXIGLDRAFT_670303 (A0A165L2U9)
  1-(5-phospho-beta-D-ribosyl)-5-[(5-phospho-beta-D-ribosylamino)methylideneamino]imidazole-4-carboxamide = 5-[(5-phospho-1-deoxy-D-ribulos-1-ylimino)methylamino]-1-(5-phospho-beta-D-ribosyl)imidazole-4-carboxamide [RHEA:15469]
Step 5 of 9: imidazole glycerol-phosphate synthase (EC 4.3.2.10); glutaminase (EC 3.5.1.2). Genes: EXIGLDRAFT_665735 (A0A165PD57)
  5-[(5-phospho-1-deoxy-D-ribulos-1-ylimino)methylamino]-1-(5-phospho-beta-D-ribosyl)imidazole-4-carboxamide + L-glutamine = D-erythro-1-(imidazol-4-yl)glycerol 3-phosphate + 5-amino-1-(5-phospho-beta-D-ribosyl)imidazole-4-carboxamide + L-glutamate + H(+) [RHEA:24793]
  L-glutamine + H2O = L-glutamate + NH4(+) [RHEA:15889]
Step 6 of 9: imidazoleglycerol-phosphate dehydratase (EC 4.2.1.19). Genes: EXIGLDRAFT_712085 (A0A165EBN3)
  D-erythro-1-(imidazol-4-yl)glycerol 3-phosphate = 3-(imidazol-4-yl)-2-oxopropyl phosphate + H2O [RHEA:11040]
Step 8 of 9: histidinol-phosphatase (EC 3.1.3.15). Genes: EXIGLDRAFT_717415 (A0A165IF47)
  L-histidinol phosphate + H2O = L-histidinol + phosphate [RHEA:14465]

Pathway: L-histidine biosynthesis (amino-acid biosynthesis) in Exidia glandulosa HHB12029.
